Glycine biosynthesis in Nostocoides jenkinsii Ben 74

Class: Amino-acid biosynthesis. Proteins placed by automatic annotation (unreviewed entries).

Sub-pathway: glycine from L-serine
Step 1 of 1: glycine hydroxymethyltransferase (EC 2.1.2.1). Genes: glyA (BN13_300016, A0A077MBF0)
  (6R)-5,10-methylene-5,6,7,8-tetrahydrofolate + glycine + H2O = (6S)-5,6,7,8-tetrahydrofolate + L-serine [RHEA:15481]
